# Solyc06g071230.2 targets

Organism: Solanum lycopersicum
Source: PlantRegMap
Method: promoter motif matches that lie in conserved elements or pass the FunTFBS conservation filter

Targets with a functional binding site (FunTFBS) (21):
Solyc10g085080.1, Solyc03g044920.1, Solyc09g007790.1, Solyc01g091700.2, Solyc07g047840.2, Solyc02g088350.2, Solyc01g112350.2, Solyc10g044500.1, gdh1, Solyc01g087040.2, Solyc12g005240.1, Solyc03g097950.2, Solyc10g086650.1, Solyc05g025600.1, Solyc02g084100.1, Solyc08g082690.2, Solyc01g080020.2, Solyc07g062190.2, Solyc07g006000.2, Solyc10g006690.2, Solyc07g065440.2

Targets with a motif in a conserved element (95):
Solyc11g063610.1, Solyc02g089990.1, Solyc04g074290.2, Solyc06g082940.2, Solyc01g097590.2, Solyc01g080890.2, Solyc10g050720.1, Solyc12g098730.1, Solyc04g079930.2, Solyc01g005540.2, Solyc00g021640.2, Solyc02g081920.2, Solyc08g006010.2, Solyc04g008610.2, Solyc07g062930.2, CAB5, Solyc07g065680.2, Solyc11g043150.1, Solyc01g098640.2, Solyc01g103330.2, Solyc02g030510.1, Solyc04g055180.2, Solyc03g093340.2, Solyc02g083550.1, Solyc08g061460.1,
Solyc12g021340.1, Solyc06g062780.2, Solyc10g047400.1, Solyc05g014310.2, Solyc12g062590.1, PIP2-7, Solyc02g068370.2, Solyc04g009940.2, Solyc11g069450.1, Solyc03g118530.2, Solyc03g115650.2, Solyc01g018080.1, Solyc05g015320.2, Solyc08g006930.2, Solyc08g069010.2, Solyc07g006240.2, Solyc11g012930.1, Solyc02g086740.1, Solyc06g054260.1, Solyc09g065160.2, Solyc01g108910.2, Solyc01g111050.2, Solyc10g050440.1, Solyc06g069600.1, Solyc12g008440.1,
Solyc02g079870.2, Solyc01g095690.2, Solyc07g021230.1, Solyc03g094000.2, Solyc10g086570.2, Solyc04g080640.1, Solyc11g020610.1, Solyc03g031890.2, Solyc09g010930.2, Solyc03g007860.1, Solyc09g092110.2, Solyc09g074580.1, Solyc03g082900.2, Solyc05g010430.2, Solyc01g097910.2, Solyc05g009570.2, Solyc12g013700.1, Solyc02g065430.1, Solyc05g005180.2, Solyc10g084840.1, Solyc03g117680.2, Solyc02g066920.2, Solyc10g017900.1, Solyc12g013760.1, Solyc03g115870.2,
Solyc07g026730.1, Solyc08g007940.2, Solyc02g078750.2, Solyc02g071570.2, Solyc09g063130.2, formin-I2I, Solyc05g054350.2, Solyc11g007560.1, Solyc11g045240.1, Solyc04g054340.1, Solyc01g090140.1, Solyc08g068230.2, CAB9, Solyc10g078920.1, Solyc05g050710.2, Solyc06g068890.1, Solyc12g013710.1, Solyc02g070690.1, Solyc02g078500.2, Solyc05g055830.2
